Pyrimidine metabolism in Salinarchaeum sp. Harcht-Bsk1
Subsystem of KBase model GCF_000403645.1, a genome-scale metabolic model of Salinarchaeum sp. Harcht-Bsk1. It holds 26 reactions and 20 genes.
The model file names no subsystems; reactions are grouped by the subsystem or pathway that their identifiers have in BiGG, VMH, KEGG or MetaCyc, so a group may be only a fragment of its pathway.

reaction | equation | compartment | EC | gene rule | PMID
ATP:CMP phosphotransferase | ATP + CMP + H+ ⇌ ADP + CDP | cytosol | 2.7.4.14, 2.7.4.25 | cmk [L593_RS13795] | -
ATP:CDP phosphotransferase | ATP + CDP ⇌ ADP + CTP | cytosol | 2.7.4.6 | ndk [L593_RS01355] | -
UTP:ammonia ligase(ADP-forming) | ATP + NH3 + UTP ⇌ ADP + Phosphate + CTP + 2 H+ | cytosol | 6.3.4.2 | L593_RS07985 | -
CTP aminohydrolase | H2O + CTP + H+ → NH3 + UTP | cytosol | 3.5.4.13 | dcd [L593_RS03110] and L593_RS07145 | -
UTP:L-glutamine amido-ligase (ADP-forming) | H2O + ATP + L-Glutamine + UTP → ADP + Phosphate + L-Glutamate + CTP + 2 H+ | cytosol | 6.3.4.2 | L593_RS07985 | -
2'-Deoxyuridine 5'-triphosphate:oxydized-thioredoxin 2'-oxidoreductase | CTP + trdrd → H2O + dCTP + trdox | cytosol | 1.17.4.2 | - | -
ATP:dCDP phosphotransferase | ATP + dCDP ⇌ ADP + dCTP | cytosol | 2.7.4.6 | ndk [L593_RS01355] | -
dCTP aminohydrolase | H2O + H+ + dCTP → NH3 + dUTP | cytosol | 3.5.4.13 | dcd [L593_RS03110] and L593_RS07145 | -
ATP:dUDP phosphotransferase | ATP + dUDP ⇌ ADP + dUTP | cytosol | 2.7.4.6 | ndk [L593_RS01355] | -
dUTP nucleotidohydrolase | H2O + dUTP → PPi + 2 H+ + dUMP | cytosol | 3.6.1.19, 3.6.1.23 | L593_RS09540 | -
5,10-Methylenetetrahydrofolate:dUMP C-methyltransferase | 5-10-Methylenetetrahydrofolate + dUMP → dTMP + Dihydrofolate | cytosol | 2.1.1.45 | thyA [L593_RS02750] | -
ATP:dTMP phosphotransferase | ATP + H+ + dTMP ⇌ ADP + dTDP | cytosol | 2.7.4.12, 2.7.4.13, 2.7.4.9 | tmk [L593_RS00120] | -
ATP:dTDP phosphotransferase | ATP + dTDP ⇌ ADP + TTP | cytosol | 2.7.4.6 | ndk [L593_RS01355] | -
NADPH:oxidized-thioredoxin oxidoreductase | NADPH + H+ + trdox ⇌ NADP + trdrd | cytosol | 1.6.4.5, 1.8.1.9 | L593_RS00325 and L593_RS00125 and L593_RS03725 and grxC [L593_RS11220] | -
ATP:UDP phosphotransferase | ATP + UDP ⇌ ADP + UTP | cytosol | 2.7.4.6 | ndk [L593_RS01355] | -
ATP:dCMP phosphotransferase | ATP + H+ + dCMP ⇌ ADP + dCDP | cytosol | 2.7.4.14, 2.7.4.25 | cmk [L593_RS13795] | -
Orotidine-5'-phosphate:diphosphate phospho-alpha-D-ribosyl-transferase | PRPP + Orotate → PPi + H+ + Orotidylic acid | cytosol | 2.4.2.10 | pyrE [L593_RS13275] | -
orotidine-5'-phosphate carboxy-lyase (UMP-forming) | H+ + Orotidylic acid → CO2 + UMP | cytosol | 4.1.1.23 | pyrF [L593_RS12060] | -
UDP-glucose glucophosphohydrolase | 2 H+ + Glucose-1-phosphate + UMP → H2O + UDP-glucose | cytosol | 3.6.1.45, 3.6.1.8, 3.6.1.9 | - | -
ATP:UMP phosphotransferase | ATP + H+ + UMP → ADP + UDP | cytosol | 2.7.4.14, 2.7.4.22, 2.7.4.4 | - | -
ITP:cytidine 5'-phosphotransferase | ITP + Cytidine ⇌ CMP + H+ + IDP | cytosol | 2.7.1.48 | cmk [L593_RS13795] | -
hydrogen-carbonate:L-glutamine amido-ligase (ADP-forming, carbamate-phosphorylating) | H2O + 2 ATP + L-Glutamine + H2CO3 → 2 ADP + Phosphate + L-Glutamate + 2 H+ + Carbamoylphosphate | cytosol | 6.3.5.5 | carA [L593_RS04565] and carB [L593_RS12970] | -
Carbamoyl-phosphate:L-aspartate carbamoyltransferase | L-Aspartate + Carbamoylphosphate → Phosphate + H+ + N-Carbamoyl-L-aspartate | cytosol | 2.1.3.2 | pyrB [L593_RS01955] or pyrI [L593_RS01950] | -
(S)-Dihydroorotate amidohydrolase | H+ + N-Carbamoyl-L-aspartate → H2O + S-Dihydroorotate | cytosol | 3.5.2.3 | - | -
Uridine:phosphate alpha-D-ribosyltransferase | Phosphate + Uridine ⇌ Uracil + Ribose 1-phosphate | cytosol | 2.4.2.2, 2.4.2.3 | L593_RS02525 | -
uracil hydro-lyase (adding D-ribose 5-phosphate;pseudouridine-5'-phosphate-forming) | Uracil + ribose-5-phosphate → H2O + Pseudouridine 5'-phosphate | cytosol | 3.2.-.-, 4.2.1.70 | truA [L593_RS10010] | -